DNA damage response > nonhomologous end-joining (NHEJ) repair > Ku70-Ku80 helicase complex > component KU80
Daucus carota, MapMan bin assignment (PLAZA 5.0)

Identifier: 14.4.1.2
Parent bin: DNA damage response > nonhomologous end-joining (NHEJ) repair > Ku70-Ku80 helicase complex

Genes assigned to this bin (1):
- DCAR_015907
